A KEGG organism pathway
Organism: Acetilactobacillus jinshanensis (Prokaryotes > Bacteria > Bacilli > Acetilactobacillus)
Projected from a reference pathway through KEGG orthologs, so not all of it need apply to this organism.

Genes
ELX58_00670: 16S ribosomal RNA [K01977]
ELX58_01630: 16S ribosomal RNA [K01977]
ELX58_06280: 16S ribosomal RNA [K01977]
ELX58_07120: 16S ribosomal RNA [K01977]
ELX58_07635: 16S ribosomal RNA [K01977]
ELX58_00685: 23S ribosomal RNA [K01980]
ELX58_01635: 23S ribosomal RNA [K01980]
ELX58_06275: 23S ribosomal RNA [K01980]
ELX58_07105: 23S ribosomal RNA [K01980]
ELX58_07620: 23S ribosomal RNA [K01980]
rrf (ELX58_00690): 5S ribosomal RNA [K01985]
rrf (ELX58_01640): 5S ribosomal RNA [K01985]
rrf (ELX58_06270): 5S ribosomal RNA [K01985]
rrf (ELX58_07100): 5S ribosomal RNA [K01985]
rrf (ELX58_07615): 5S ribosomal RNA [K01985]
rpsA (ELX58_02345): 30S ribosomal protein S1 [K02945]
rpsB (ELX58_02000): 30S ribosomal protein S2 [K02967]
ELX58_01340: 30S ribosomal protein S3 [K02982]
ELX58_06515: 30S ribosomal protein S4 [K02986]
ELX58_01395: 30S ribosomal protein S5 [K02988]
ELX58_00035: 30S ribosomal protein S6 [K02990]
ELX58_01295: 30S ribosomal protein S7 [K02992]
ELX58_01380: 30S ribosomal protein S8 [K02994]
ELX58_01475: 30S ribosomal protein S9 [K02996]
ELX58_01305: 30S ribosomal protein S10 [K02946]
ELX58_01435: 30S ribosomal protein S11 [K02948]
ELX58_01290: 30S ribosomal protein S12 [K02950]
ELX58_01430: 30S ribosomal protein S13 [K02952]
ELX58_01375: type Z 30S ribosomal protein S14 [K02954]
ELX58_01920: 30S ribosomal protein S15 [K02956]
ELX58_05565: 30S ribosomal protein S16 [K02959]
ELX58_01355: 30S ribosomal protein S17 [K02961]
rpsR (ELX58_00045): 30S ribosomal protein S18 [K02963]
ELX58_01330: 30S ribosomal protein S19 [K02965]
rpsT (ELX58_01915): 30S ribosomal protein S20 [K02968]
rpsU (ELX58_03570): 30S ribosomal protein S21 [K02970]
ELX58_06995: 50S ribosomal protein L1 [K02863]
ELX58_01325: 50S ribosomal protein L2 [K02886]
ELX58_01310: 50S ribosomal protein L3 [K02906]
ELX58_01315: 50S ribosomal protein L4 [K02926]
ELX58_01370: 50S ribosomal protein L5 [K02931]
ELX58_01385: 50S ribosomal protein L6 [K02933]
ELX58_00055: 50S ribosomal protein L9 [K02939]
ELX58_06990: 50S ribosomal protein L10 [K02864]
rplK (ELX58_07000): 50S ribosomal protein L11 [K02867]
ELX58_06985: 50S ribosomal protein L7/L12 [K02935]
ELX58_01470: 50S ribosomal protein L13 [K02871]
ELX58_01360: 50S ribosomal protein L14 [K02874]
ELX58_01405: 50S ribosomal protein L15 [K02876]
ELX58_01345: 50S ribosomal protein L16 [K02878]
ELX58_01445: 50S ribosomal protein L17 [K02879]
ELX58_01390: 50S ribosomal protein L18 [K02881]
ELX58_05545: 50S ribosomal protein L19 [K02884]
ELX58_05910: 50S ribosomal protein L20 [K02887]
rplU (ELX58_05740): 50S ribosomal protein L21 [K02888]
ELX58_01335: 50S ribosomal protein L22 [K02890]
ELX58_01320: 50S ribosomal protein L23 [K02892]
ELX58_01365: 50S ribosomal protein L24 [K02895]
ELX58_05730: 50S ribosomal protein L27 [K02899]
ELX58_05635: 50S ribosomal protein L28 [K02902]
ELX58_01350: 50S ribosomal protein L29 [K02904]
ELX58_01400: 50S ribosomal protein L30 [K02907]
ELX58_07205: type B 50S ribosomal protein L31 [K02909]
ELX58_05865: 50S ribosomal protein L32 [K02911]
rpmG (ELX58_05800): 50S ribosomal protein L33 [K02913]
rpmG (ELX58_07015): 50S ribosomal protein L33 [K02913]
ELX58_07785: 50S ribosomal protein L34 [K02914]
ELX58_05915: 50S ribosomal protein L35 [K02916]
ELX58_01425: 50S ribosomal protein L36 [K02919]

This pathway is Ribosome - Acetilactobacillus jinshanensis.
KEGG pathway lji03010
Class: Genetic Information Processing > Translation
